Organism: Spirosoma endophyticum. Proteins placed by automatic annotation (unreviewed entries).

Sub-pathway: 3-deoxy-D-manno-octulosonate from D-ribulose 5-phosphate
Step 2 of 3: 3-deoxy-8-phosphooctulonate synthase (EC 2.5.1.55). Genes: SAMN05216167_11851 (A0A1I2CTU5)
  D-arabinose 5-phosphate + phosphoenolpyruvate + H2O = 3-deoxy-alpha-D-manno-2-octulosonate-8-phosphate + phosphate [RHEA:14053]

Pathway: 3-deoxy-D-manno-octulosonate biosynthesis (carbohydrate biosynthesis) in Spirosoma endophyticum.
